Organism: Methylovorus glucosotrophus SIP3-4. Proteins placed by automatic annotation (unreviewed entries).

Sub-pathway: L-cysteine from L-serine
Step 2 of 2: cysteine synthase (EC 2.5.1.47). Genes: Msip34_0648 (C6X9S6), Msip34_0938 (C6XCB1)
  O-acetyl-L-serine + hydrogen sulfide = L-cysteine + acetate [RHEA:14829]

Pathway: L-cysteine biosynthesis (amino-acid biosynthesis) in Methylovorus glucosotrophus SIP3-4.
